EMBL GEMs Quasibacillus thermotolerans SGZ 8: Glyoxylate and dicarboxylate metabolism
Organism: Quasibacillus thermotolerans SGZ 8
4 reactions and 5 genes.
The model file names no subsystems; reactions are grouped by the subsystem or pathway that their identifiers have in BiGG, VMH, KEGG or MetaCyc, so a group may be only a fragment of its pathway.

- Glycolate + O2 => Glyoxylate + Hydrogen peroxide in the cytosol. Glycolate oxidase (EC 1.1.3.15), encoded by WP_039238160.1.
- Glyoxylate + H2O + NAD+ => 2 H+ + NADH + Oxalate in the cytosol. Glyoxylate oxidase, encoded by WP_039230943.1 or WP_039237145.1 or WP_039237212.1.
- Glyoxylate + L-Serine <=> Glycine + Hydroxypyruvate in the cytosol. Serine-glyoxilate aminotransferase (EC 2.6.1.45), no gene assigned.
- Glycine + H2O + O2 => Glyoxylate + Hydrogen peroxide + Ammonium in the cytosol. Glycine oxidase (EC 1.4.3.19, 1.4.3.3), encoded by WP_039238692.1.

Genes: WP_039230943.1, WP_039237145.1, WP_039237212.1, WP_039238160.1, WP_039238692.1